Organism: Methanocaldococcus lauensis. Proteins placed by automatic annotation (unreviewed entries).

Sub-pathway: GMP from XMP (L-Gln route)
Step 1 of 1: GMP synthase (glutamine-hydrolyzing) (EC 6.3.5.2). Genes: guaAB (MLAUSG7_1338, A0A8D6PSY3), guaAA (MLAUSG7_0773, A0A8D6SVM1)
  XMP + L-glutamine + ATP + H2O = GMP + L-glutamate + AMP + diphosphate + 2 H(+) [RHEA:11680]

Pathway: GMP biosynthesis (purine metabolism) in Methanocaldococcus lauensis.
